Adenosylcobalamin biosynthesis in Bythopirellula polymerisocia

Class: Cofactor biosynthesis. Proteins placed by automatic annotation (unreviewed entries).

Sub-pathway: adenosylcobalamin from cob(II)yrinate a,c-diamide
Step 2 of 7: corrinoid adenosyltransferase (EC 2.5.1.17). Genes: yvqK (Pla144_40720, A0A5C6CET3)
  2 cob(II)yrinate a,c diamide + reduced [electron-transfer flavoprotein] + 2 ATP = 2 adenosylcob(III)yrinate a,c-diamide + 2 triphosphate + oxidized [electron-transfer flavoprotein] + 3 H(+) [RHEA:11528]
  2 cob(II)alamin + reduced [electron-transfer flavoprotein] + 2 ATP = 2 adenosylcob(III)alamin + 2 triphosphate + oxidized [electron-transfer flavoprotein] + 3 H(+) [RHEA:28671]

Not placed at a step:
Other members. Genes: cobL (Pla144_31080, A0A5C6CQS1)
